Organism: Oryza alta
Source: MapMan bin assignment (PLAZA 5.0)

Genes assigned to this bin (1):
- GWHGAZTO046787

MapMan bin: Cell wall organisation > lignin > monolignol biosynthesis > caffeic acid O-methyltransferase (COMT)
Identifier: 21.6.1.7
Parent bin: Cell wall organisation > lignin > monolignol biosynthesis
